L-methionine biosynthesis via salvage pathway in Enorma massiliensis

Class: Amino-acid biosynthesis. Proteins placed by automatic annotation (unreviewed entries).

Other members. Genes: B5G21_08805 (A0A1Y3U163)
